XMP biosynthesis via de novo pathway in Erwinia tracheiphila

Class: Purine metabolism. Proteins placed by automatic annotation (unreviewed entries).

Sub-pathway: XMP from IMP
Step 1 of 1: IMP dehydrogenase (EC 1.1.1.205). Genes: guaB (SY86_25090, A0A0M2KAG3)
  IMP + NAD(+) + H2O = XMP + NADH + H(+) [RHEA:11708]
